Tryptophan metabolism - Geobacter sp. M21
KEGG pathway gem00380
Organism: Geobacter sp. M21 (Prokaryotes > Bacteria > Thermodesulfobacteriota > Geobacter)
The steps and any description are KEGG's general ones. This genome's genes are matched to them by orthology.
Class: Metabolism > Amino acid metabolism

Reactions:
  L-Formylkynurenine => L-Kynurenine. L-Formylkynurenine + H2O <=> Formate + L-Kynurenine (R01959, EC 3.5.1.9). Catalysed by arylformamidase: GM21_3621.
  3-Hydroxyanthranilate => Cinnavalininate. 2 3-Hydroxyanthranilate + 4 Oxygen <=> Cinnavalininate + 2 Superoxide + 2 Hydrogen peroxide + 2 H+ (R02670, EC 1.11.1.21). Catalysed by catalase-peroxidase: GM21_0311.
  Formylanthranilate => Anthranilate. Formylanthranilate + H2O <=> Formate + Anthranilate (R00988, EC 3.5.1.9). Catalysed by arylformamidase: GM21_3621.
  2-Oxoadipate => Glutaryl-CoA. 2-Oxoadipate + CoA + NAD+ <=> Glutaryl-CoA + CO2 + NADH + H+ (R01933, EC 1.2.1.-). Catalysed by dihydrolipoyl dehydrogenase: GM21_0718, GM21_3566; 2-oxoglutarate dehydrogenase E2 component (dihydrolipoamide succinyltransferase): GM21_0717.
  Acetoacetyl-CoA => Acetyl-CoA. 2 Acetyl-CoA <=> CoA + Acetoacetyl-CoA (R00238, EC 2.3.1.9). Catalysed by acetyl-CoA C-acetyltransferase: GM21_1378, GM21_2794.
  5-Hydroxy-N-formylkynurenine => 5-Hydroxykynurenine. 5-Hydroxy-N-formylkynurenine + H2O <=> 5-Hydroxykynurenine + Formate (R04911, EC 3.5.1.9). Catalysed by arylformamidase: GM21_3621.
